Pathway: Styrene degradation - Levilactobacillus namurensis
KEGG pathway lna00643
Organism: Levilactobacillus namurensis (Prokaryotes > Bacteria > Bacilli > Levilactobacillus)
Genes are placed on KEGG's reference pathway by orthology. The organism may not use every step.
Class: Metabolism > Xenobiotics biodegradation and metabolism

## Reactions
  Acrylamide => Acrylic acid. Acrylic acid + Ammonia <=> Acrylamide + H2O (R05551, EC 3.5.1.4). Catalysed by amidase: RIN67_07850.
  2-Phenylacetamide => Phenylacetic acid. 2-Phenylacetamide + H2O <=> Phenylacetic acid + Ammonia (R02540, EC 3.5.1.4). Catalysed by amidase: RIN67_07850.
